Ribosome biogenesis in eukaryotes - Dermochelys coriacea (leatherback sea turtle)
KEGG pathway dcc03008
Organism: Dermochelys coriacea (leatherback sea turtle) (Eukaryotes > Animals > Reptiles > Testudines)
The steps and any description are KEGG's general ones. This genome's genes are matched to them by orthology.
Class: Genetic Information Processing > Translation

## Genes
POP1 (119851031): ribonucleases P/MRP protein subunit POP1 isoform X1 [K01164; EC 3.1.26.5]
CSNK2A2 (119841067): casein kinase II subunit alpha' isoform X1 [K03097; EC 2.7.11.1]
CSNK2A1 (119842215): LOW QUALITY PROTEIN: casein kinase II subunit alpha [K03097; EC 2.7.11.1]
119851510: casein kinase II subunit alpha-like isoform X1 [K03097; EC 2.7.11.1]
CSNK2B (119842983): casein kinase II subunit beta [K03115]
EIF6 (119842014): eukaryotic translation initiation factor 6 [K03264]
POP5 (119843497): ribonuclease P/MRP protein subunit POP5 isoform X1 [K03537; EC 3.1.26.5]
POP4 (119841167): ribonuclease P protein subunit p29 isoform X3 [K03538; EC 3.1.26.5]
RPP30 (119858799): LOW QUALITY PROTEIN: ribonuclease P protein subunit p30 [K03539; EC 3.1.26.5]
DROSHA (119850501): ribonuclease 3 isoform X2 [K03685; EC 3.1.26.3]
GTPBP4 (119850569): GTP-binding protein 4 isoform X1 [K06943]
RIOK1 (119851788): serine/threonine-protein kinase RIO1 isoform X1 [K07178; EC 2.7.11.1]
RIOK2 (119855597): serine/threonine-protein kinase RIO2 isoform X1 [K07179; EC 2.7.11.1]
NMD3 (119861371): 60S ribosomal export protein NMD3 [K07562]
RAN (119843841): GTP-binding nuclear protein Ran isoform X1 [K07936]
RCL1 (119855945): RNA 3'-terminal phosphate cyclase-like protein isoform X2 [K11108]
GAR1 (119854398): H/ACA ribonucleoprotein complex subunit 1 isoform X2 [K11128]
NHP2 (119860334): H/ACA ribonucleoprotein complex subunit 2 [K11129]
NOP10 (119842071): H/ACA ribonucleoprotein complex subunit 3 [K11130]
DKC1 (119861241): H/ACA ribonucleoprotein complex subunit DKC1 isoform X1 [K11131; EC 5.4.99.-]
NOB1 (119840971): RNA-binding protein NOB1 isoform X1 [K11883]
XRN1 (119861810): 5'-3' exoribonuclease 1 isoform X1 [K12618; EC 3.1.13.-]
XRN2 (119852836): 5'-3' exoribonuclease 2 isoform X1 [K12619; EC 3.1.13.-]
SNU13 (119848549): NHP2-like protein 1 [K12845]
REXO2 (119846684): oligoribonuclease, mitochondrial [K13288; EC 3.1.-.-]
NXF1 (119859264): LOW QUALITY PROTEIN: nuclear RNA export factor 1 [K14284]
NXT2 (119861769): NTF2-related export protein 2 [K14285]
XPO1 (119852827): exportin-1 isoform X1 [K14290]
119844891: small nucleolar RNA U3 [K14483]
119844892: small nucleolar RNA U3 [K14483]
119844893: small nucleolar RNA U3 [K14483]
119852388: small nucleolar RNA U3 [K14483]
119852389: small nucleolar RNA U3 [K14483]
119852390: small nucleolar RNA U3 [K14483]
119852391: small nucleolar RNA U3 [K14483]
119852392: small nucleolar RNA U3 [K14483]
119858125: small nucleolar RNA U3 [K14483]
NAT10 (119857523): RNA cytidine acetyltransferase [K14521; EC 2.3.1.-]
RPP38 (119850911): ribonuclease P protein subunit p38 [K14523; EC 3.1.26.5]
RPP25L (119855780): ribonuclease P protein subunit p25-like protein [K14525; EC 3.1.26.5]
RPP25 (119862108): ribonuclease P protein subunit p25 [K14525; EC 3.1.26.5]
POP7 (119849321): ribonuclease P protein subunit p20 [K14527; EC 3.1.26.5]
RPP40 (119850525): ribonuclease P protein subunit p40 [K14530; EC 3.1.26.5]
EFL1 (119862782): elongation factor-like GTPase 1 [K14536; EC 3.6.5.-]
GNL2 (119845449): nucleolar GTP-binding protein 2 [K14537]
GNL3L (119847144): guanine nucleotide-binding protein-like 3-like protein [K14538]
GNL3 (119858604): LOW QUALITY PROTEIN: guanine nucleotide-binding protein-like 3 [K14538]
LSG1 (119861203): large subunit GTPase 1 homolog isoform X1 [K14539; EC 3.6.1.-]
NOL6 (119855681): nucleolar protein 6 isoform X1 [K14544]
RRP7A (119853976): ribosomal RNA-processing protein 7 homolog A [K14545]
WDR43 (119853677): WD repeat-containing protein 43 [K14546]
UTP4 (119841024): U3 small nucleolar RNA-associated protein 4 homolog isoform X1 [K14548]
UTP15 (119855491): U3 small nucleolar RNA-associated protein 15 homolog [K14549]
HEATR1 (119854060): LOW QUALITY PROTEIN: HEAT repeat-containing protein 1 [K14550]
WDR75 (119863362): WD repeat-containing protein 75 isoform X1 [K14552]
UTP18 (119842711): U3 small nucleolar RNA-associated protein 18 homolog [K14553]
WDR36 (119856139): WD repeat-containing protein 36 [K14554]
TBL3 (119862872): transducin beta-like protein 3 [K14555]
WDR3 (119850205): WD repeat-containing protein 3 isoform X1 [K14556]
UTP6 (119843203): U3 small nucleolar RNA-associated protein 6 homolog [K14557]
PWP2 (119843259): periodic tryptophan protein 2 homolog [K14558]
MPHOSPH10 (119862175): U3 small nucleolar ribonucleoprotein protein MPP10 [K14559]
IMP3 (119853081): U3 small nucleolar ribonucleoprotein protein IMP3 [K14560]
IMP4 (119847004): U3 small nucleolar ribonucleoprotein protein IMP4 isoform X1 [K14561]
TCOF1 (119859972): treacle protein isoform X1 [K14562]
FBL (119847764): rRNA 2'-O-methyltransferase fibrillarin [K14563; EC 2.1.1.-]
NOP56 (119854477): nucleolar protein 56 [K14564]
NOP58 (119863604): nucleolar protein 58 isoform X1 [K14565]
FCF1 (119856886): rRNA-processing protein FCF1 homolog isoform X2 [K14566]
UTP14A (119861676): U3 small nucleolar RNA-associated protein 14 homolog A isoform X1 [K14567]
EMG1 (119850445): ribosomal RNA small subunit methyltransferase NEP1 isoform X2 [K14568; EC 2.1.1.260]
BMS1 (119858819): ribosome biogenesis protein BMS1 homolog isoform X1 [K14569]
REXO1 (119848250): RNA exonuclease 1 homolog isoform X2 [K14570; EC 3.1.-.-]
119855374: RNA exonuclease 1 homolog isoform X2 [K14570; EC 3.1.-.-]
REXO5 (119862838): RNA exonuclease 5 [K14570; EC 3.1.-.-]
NVL (119852668): nuclear valosin-containing protein-like isoform X2 [K14571]
MDN1 (119852899): midasin isoform X2 [K14572]
RBM28 (119844051): RNA-binding protein 28 isoform X1 [K14573]
SBDS (119844696): ribosome maturation protein SBDS [K14574]
AFG2A (119855125): ATPase family protein 2 homolog isoform X1 [K14575]
AK6 (119855431): adenylate kinase isoenzyme 6 [K18532; EC 2.7.4.3]
